# Monoterpenoid biosynthesis - Lycium barbarum (goji berry)
KEGG pathway lbb00902
Organism: Lycium barbarum (goji berry) (Eukaryotes > Plants > Eudicots > Nightshade family)
Projected from a reference pathway through KEGG orthologs, so not all of it need apply to this organism.
Class: Metabolism > Metabolism of terpenoids and polyketides

## Reactions
- Geranyl diphosphate => Myrcene. Geranyl diphosphate <=> Myrcene + Diphosphate (R02009, EC 4.2.3.15). Catalysed by (-)-camphene/tricyclene/(4S)-limonene/myrcene synthase: 132598839.
- (6E)-8-Hydroxygeraniol => (6E)-8-Oxogeranial. (6E)-8-Hydroxygeraniol + 2 NADP+ <=> (6E)-8-Oxogeranial + 2 NADPH + 2 H+ (R08499, EC 1.1.1.324). Catalysed by 8-hydroxygeraniol dehydrogenase: 132614181, 132614242, 132614851, 132616209, 132617051, 132615022, 132614243.
- Geranyl diphosphate => (S)-Limonene. Geranyl diphosphate <=> (S)-Limonene + Diphosphate (R02013, EC 4.2.3.16). Catalysed by (-)-camphene/tricyclene/(4S)-limonene/myrcene synthase: 132598839.
- (-)-Menthone => (+)-Neomenthol. (+)-Neomenthol + NADP+ <=> (-)-Menthone + NADPH + H+ (R02548, EC 1.1.1.208). Catalysed by (+)-neomenthol dehydrogenase: 132645606, 132645607, 132645608, 132632725, 132632948, 132600728, 132600731, 132638404.
- Geranyl diphosphate => (-)-Camphene. Geranyl diphosphate <=> (-)-Camphene + Diphosphate (R09972, EC 4.2.3.117). Catalysed by (-)-camphene/tricyclene/(4S)-limonene/myrcene synthase: 132598839.
